Glycerophospholipid metabolism - Komagataeibacter medellinensis
KEGG pathway gxy00564
Organism: Komagataeibacter medellinensis (Prokaryotes > Bacteria > Alphaproteobacteria > Komagataeibacter)
Genes are placed on KEGG's reference pathway by orthology. The organism may not use every step.
Class: Metabolism > Lipid metabolism

## Phosphatidylcholine (PC) biosynthesis, PE => PC (module M00091, complete in this genome)
Step 1: Phosphatidylethanolamine => Phosphatidyl-N-methylethanolamine. S-Adenosyl-L-methionine + Phosphatidylethanolamine <=> S-Adenosyl-L-homocysteine + Phosphatidyl-N-methylethanolamine (R02056, EC 2.1.1.17). Catalysed by phosphatidylethanolamine/phosphatidyl-N-methylethanolamine N-methyltransferase: GLX_26190.
Step 2: Phosphatidyl-N-methylethanolamine => Phosphatidyl-N-dimethylethanolamine. S-Adenosyl-L-methionine + Phosphatidyl-N-methylethanolamine <=> S-Adenosyl-L-homocysteine + Phosphatidyl-N-dimethylethanolamine (R03424, EC 2.1.1.71). Catalysed by phosphatidylethanolamine/phosphatidyl-N-methylethanolamine N-methyltransferase: GLX_26190.
Step 3: Phosphatidyl-N-dimethylethanolamine => Phosphatidylcholine. S-Adenosyl-L-methionine + Phosphatidyl-N-dimethylethanolamine <=> S-Adenosyl-L-homocysteine + Phosphatidylcholine (R01320, EC 2.1.1.71). Catalysed by phosphatidylethanolamine/phosphatidyl-N-methylethanolamine N-methyltransferase: GLX_26190.

## Phosphatidylethanolamine (PE) biosynthesis, PA => PS => PE (module M00093, complete in this genome)
Step 1: Phosphatidate => CDP-diacylglycerol. CTP + Phosphatidate <=> Diphosphate + CDP-diacylglycerol (R01799, EC 2.7.7.41). Catalysed by phosphatidate cytidylyltransferase: GLX_25800.
Step 2: CDP-diacylglycerol => Phosphatidylserine. CDP-diacylglycerol + L-Serine <=> CMP + Phosphatidylserine (R01800, EC 2.7.8.8). Catalysed by CDP-diacylglycerol---serine O-phosphatidyltransferase: GLX_09730.
Step 3: Phosphatidylserine => Phosphatidylethanolamine. Phosphatidylserine <=> Phosphatidylethanolamine + CO2 (R02055, EC 4.1.1.65). Catalysed by phosphatidylserine decarboxylase: GLX_09720.

## Further reactions
sn-Glycero-3-phosphocholine => sn-Glycerol 3-phosphate + Choline. sn-Glycero-3-phosphocholine + H2O <=> Choline + sn-Glycerol 3-phosphate (R01030, EC 3.1.4.46). Catalysed by glycerophosphoryl diester phosphodiesterase: GLX_15980.
sn-Glycerol 3-phosphate <=> Glycerone phosphate. sn-Glycerol 3-phosphate + NAD+ <=> Glycerone phosphate + NADH + H+ (R00842, EC 1.1.1.94). Catalysed by glycerol-3-phosphate dehydrogenase (NAD(P)+): GLX_26340.
1-Acyl-sn-glycerol 3-phosphate => Phosphatidate. Phosphatidate + CoA <=> 1-Acyl-sn-glycerol 3-phosphate + Acyl-CoA (R02241, EC 2.3.1.51). Catalysed by 1-acyl-sn-glycerol-3-phosphate acyltransferase: GLX_09680.
sn-Glycerol 3-phosphate <=> Glycerone phosphate. sn-Glycerol 3-phosphate + NADP+ <=> Glycerone phosphate + NADPH + H+ (R00844, EC 1.1.1.94). Catalysed by glycerol-3-phosphate dehydrogenase (NAD(P)+): GLX_26340.
sn-Glycerol 3-phosphate <=> Glycerone phosphate. sn-Glycerol 3-phosphate + FAD <=> Glycerone phosphate + FADH2 (R00848, EC 1.1.5.3). Catalysed by glycerol-3-phosphate dehydrogenase: GLX_02850.
sn-Glycerol 3-phosphate => 1-Acyl-sn-glycerol 3-phosphate. Acyl phosphate + sn-Glycerol 3-phosphate <=> 1-Acyl-sn-glycerol 3-phosphate + Orthophosphate (R12241, EC 2.3.1.275). Catalysed by acyl phosphate:glycerol-3-phosphate acyltransferase: GLX_12480.
sn-Glycero-3-phosphoethanolamine => Ethanolamine + sn-Glycerol 3-phosphate. sn-Glycero-3-phosphoethanolamine + H2O <=> Ethanolamine + sn-Glycerol 3-phosphate (R01470, EC 3.1.4.46). Catalysed by glycerophosphoryl diester phosphodiesterase: GLX_15980.
CDP-diacylglycerol => Phosphatidate. CDP-diacylglycerol + H2O <=> CMP + Phosphatidate (R01797, EC 3.6.1.26). Catalysed by CDP-diacylglycerol pyrophosphatase: GLX_01770.
CDP-diacylglycerol => Phosphatidylglycerophosphate. CDP-diacylglycerol + sn-Glycerol 3-phosphate <=> CMP + Phosphatidylglycerophosphate (R01801, EC 2.7.8.5). Catalysed by CDP-diacylglycerol---glycerol-3-phosphate 3-phosphatidyltransferase: GLX_06950.
Phosphatidylglycerophosphate => Phosphatidylglycerol. Phosphatidylglycerophosphate + H2O <=> Phosphatidylglycerol + Orthophosphate (R02029, EC 3.1.3.27). Catalysed by phosphatidylglycerophosphatase A: GLX_07480.

## Other genes on the map
GLX_07340: phospholipase
GLX_16640: phospholipase

## Modules complete in this genome
Phosphatidylcholine (PC) biosynthesis, PE => PC (M00091)
Phosphatidylethanolamine (PE) biosynthesis, PA => PS => PE (M00093)
